Regulon: LOC104092202 targets
Species: Nicotiana tomentosiformis
Database: PlantRegMap

Genes with the motif in their promoter (627):
LOC104106168 LOC104120125 LOC104098422 LOC104105878 LOC104094500 LOC104099158 LOC104111006 LOC104112565 LOC104118600 LOC104103689 LOC104120899 LOC104086955 LOC104104367 LOC104099127 LOC104107745 LOC104094467 LOC104092909 LOC104109207 LOC104095208 LOC104087379 LOC104119582 LOC104099171 LOC104093537 LOC104107486 LOC104115718
LOC104099521 LOC104106019 LOC104092923 LOC104106856 LOC104101956 LOC104084970 LOC104096551 LOC104120548 LOC104094018 LOC104109031 LOC104090783 LOC104112291 LOC104094126 LOC104109882 LOC104094916 LOC104097874 LOC104088901 LOC104108126 LOC104097111 LOC104108786 LOC104101017 LOC104104293 LOC104118349 LOC104097369 LOC104110701
LOC104089492 LOC104111357 LOC104106938 LOC104086253 LOC104091930 LOC104086548 LOC104094025 LOC104119931 LOC104086231 LOC104103152 LOC104094157 LOC104095559 LOC104118706 LOC104091002 LOC104114706 LOC104097379 LOC104119613 LOC104115402 LOC104090232 LOC104109386 LOC104089517 LOC104110059 LOC104101271 LOC104115697 LOC104085749
LOC104114656 LOC104107759 LOC104088122 LOC104107040 LOC104096605 LOC104090913 LOC104109408 LOC104112465 LOC104107624 LOC104089569 LOC104114139 LOC104101244 LOC104087720 LOC104116223 LOC104099995 LOC104108550 LOC104113730 LOC104098543 LOC104118274 LOC104093441 LOC104119284 LOC104107415 LOC104104287 LOC104090802 LOC104117172
LOC104088626 LOC104099176 LOC104103320 LOC104090007 LOC104090275 LOC104115121 LOC104120989 LOC104101079 LOC104089976 LOC104089621 LOC104088523 LOC104111917 LOC104108733 LOC104119768 LOC104099099 LOC104109581 LOC104106797 LOC104100311 LOC104112078 LOC104093199 LOC104110003 LOC104109888 LOC104121319 LOC104093134 LOC104106044
LOC104100716 LOC104114043 LOC104092800 LOC104103182 LOC104096255 LOC104086137 LOC104097700 LOC104102911 LOC104086756 LOC104096065 LOC104109864 LOC104108840 LOC104085536 LOC104113499 LOC104089273 LOC104096056 LOC104101077 LOC104101949 LOC104106061 LOC104085841 LOC104088889 LOC104094922 LOC104117761 LOC104106880 LOC104106953
LOC104106771 LOC104107346 LOC104116181 LOC104120492 LOC104119374 LOC104087976 LOC104099975 LOC104111496 LOC104103823 LOC104115044 LOC104114137 LOC104114093 LOC104087189 LOC104105371 LOC104092894 LOC104113356 LOC104116886 LOC104113948 LOC104093505 LOC104103418 LOC104085278 LOC104094656 LOC104085345 LOC104118446 LOC104102033
LOC104105031 LOC104096260 LOC104115471 LOC104096878 LOC104095210 LOC104097564 LOC104117065 LOC104099124 LOC104109767 LOC104108138 LOC104100381 LOC104091872 LOC104100883 LOC104107877 LOC104103467 LOC104107677 LOC104090051 LOC104107028 LOC104091517 LOC104096346 LOC104104816 LOC104093261 LOC104097707 LOC104088643 LOC104088399
LOC104110383 LOC104092594 LOC104089083 LOC104098525 LOC104088457 LOC104085539 LOC104113595 LOC104093058 LOC104119605 LOC104105520 LOC104090996 LOC104105097 LOC104091247 LOC104094615 LOC104119476 LOC104088078 LOC104099265 LOC104106950 LOC104118304 LOC104118755 LOC104099917 LOC104108596 LOC104096979 LOC104097748 LOC104104783
LOC104089971 LOC104120744 LOC104116760 LOC104087154 LOC104098912 LOC104091713 LOC104095547 LOC104099346 LOC104102184 LOC104109862 LOC104094313 LOC104098821 LOC104090374 LOC104091523 LOC104116573 LOC104111949 LOC104090088 LOC104092682 LOC104102942 LOC104109112 LOC104113759 LOC104112321 LOC104101065 LOC104103219 LOC104114420
LOC104086805 LOC104105532 LOC104095127 LOC104092250 LOC104112807 LOC104104451 LOC104114931 LOC104121292 LOC104103885 LOC104084767 LOC104118001 LOC104095545 LOC104116420 LOC104102259 LOC104119011 LOC104095768 LOC104111218 LOC104086911 LOC104096757 LOC104085718 LOC104086326 LOC104087258 LOC104094894 LOC104116481 LOC104114791
LOC104118572 LOC104086511 LOC104118562 LOC104089351 LOC104111308 LOC104102647 LOC104116279 LOC104090471 LOC104085426 LOC104104941 LOC104091926 LOC104104001 LOC104097640 LOC104110025 LOC104104452 LOC104114179 LOC104098085 LOC104120576 LOC104106275 LOC104096903 LOC104114054 LOC104111110 LOC104111679 LOC104110457 LOC104094580
LOC104088001 LOC104095943 LOC104088958 LOC104100336 LOC104112086 LOC104101537 LOC104095004 LOC104100628 LOC104105273 LOC104116859 LOC104104700 LOC104089510 LOC104100936 LOC104092039 LOC104087806 LOC104115624 LOC104107405 LOC104109537 LOC104100804 LOC104086132 LOC104121630 LOC104121672 LOC104121261 LOC104097487 LOC104111370
LOC104104657 LOC104104987 LOC104090754 LOC104110877 LOC104090566 LOC104092214 LOC104092991 LOC104087790 LOC104088402 LOC104104035 LOC104092721 LOC104112498 LOC104103401 LOC104120468 LOC104094289 LOC104086492 LOC104096187 LOC104100886 LOC104110036 LOC104097805 LOC104085641 LOC104095916 LOC104103144 LOC104116316 LOC104114523
LOC104098429 LOC104106016 LOC104110914 LOC104112952 TRNAP-UGG LOC104095954 LOC104106961 LOC104114223 LOC104106302 LOC104118401 LOC104098527 LOC104109768 LOC104115252 LOC104118000 LOC104103199 LOC104104356 LOC104109582 LOC104116046 LOC104119460 LOC104115013 LOC104112336 LOC104091051 LOC104085451 LOC104098164 LOC104111290
LOC104091612 LOC104110757 LOC104093765 LOC104085893 LOC104102367 LOC104092896 LOC104106511 LOC104116753 LOC104104569 LOC104087634 LOC104108536 LOC104115925 LOC104116533 LOC104091832 LOC104099587 LOC104087316 LOC104120448 LOC104104661 LOC104110409 LOC104088772 LOC104087424 LOC104098596 LOC104086190 LOC104098585 LOC104121187
LOC104089985 LOC104088690 LOC104100090 LOC104104556 LOC104096530 LOC104117455 LOC104111799 LOC104095050 LOC104102195 LOC104107330 LOC104117394 LOC104117625 LOC104091039 LOC104086566 LOC104103143 LOC104087384 LOC104093634 LOC104090805 LOC104115792 LOC104112747 LOC104098338 LOC104094117 LOC104104441 LOC104092921 LOC104117593
LOC104103158 LOC104085968 LOC104111930 LOC104092024 LOC104113221 LOC104112856 LOC104120952 LOC104110413 LOC104095376 LOC104096559 LOC104091450 LOC104112999 LOC104090379 LOC104099544 LOC104100639 LOC104095801 LOC104105482 LOC104086304 LOC104104863 LOC104119353 LOC104090785 LOC104118505 LOC104098680 LOC104119713 LOC104091736
LOC104088237 LOC104110676 LOC104102841 LOC104116985 LOC104118734 LOC104114378 LOC104116154 LOC104087781 LOC104100276 LOC104099619 LOC104113039 LOC104104108 LOC104089572 LOC104098849 LOC104102927 LOC104112132 LOC104087550 LOC104093698 LOC104114905 LOC104085027 LOC104105237 LOC104099387 LOC104120895 LOC104091373 LOC104091023
LOC104102719 LOC104093118 LOC104085346 LOC104103380 LOC104118095 LOC104087943 LOC104093884 LOC104112990 LOC104101188 LOC104112228 LOC104115127 LOC104086277 LOC104106174 LOC104086776 LOC104098832 LOC104114052 LOC104097603 LOC104088932 LOC104121084 LOC104103961 LOC104086011 LOC104086969 LOC104109928 LOC104113314 LOC104115196
LOC104101626 LOC104092186 LOC104094004 LOC104096935 LOC104088978 LOC104103843 LOC104087830 LOC104102987 LOC104088665 LOC104110521 LOC104087007 LOC104091258 LOC104116017 LOC104091521 LOC104091574 LOC104103563 LOC104096326 LOC104099870 LOC104092742 LOC104121381 LOC104091706 LOC104114220 LOC104113718 LOC104104578 LOC104100695
LOC104111832 LOC104098563 LOC104104332 LOC104115172 LOC104110260 LOC104096131 LOC104106668 LOC104119424 LOC104116782 LOC104115284 LOC104104068 LOC104086574 LOC104087112 LOC104091436 LOC104101140 LOC104106826 LOC104086959 LOC104121212 LOC104095275 LOC104092787 LOC104093217 LOC104106859 LOC104119514 LOC104095221 LOC104090585
LOC104116064 LOC104100623 LOC104108033 LOC104102121 LOC104099405 LOC104094641 LOC104086501 LOC104103235 LOC104113926 LOC104090245 LOC104091098 LOC104117166 LOC104096851 LOC104104054 LOC104093693 LOC104114813 LOC104087733 LOC104117752 LOC104106159 LOC104096472 LOC104110217 LOC104109540 LOC104119479 LOC104114042 LOC104089686
LOC104087389 LOC104105853 LOC104085564 LOC104121189 LOC104085031 LOC104096374 LOC104110252 LOC104108784 LOC104094014 LOC104101575 LOC104088485 LOC104107814 LOC104103570 LOC104097701 LOC104094296 LOC104118261 LOC104090454 LOC104113432 LOC104090086 LOC104095700 LOC104093575 LOC104110079 LOC104099874 LOC104093692 LOC104116840
LOC104089963 LOC104087767 LOC104094843 LOC104114874 LOC104096125 LOC104106995 LOC104108423 LOC104084918 LOC104111379 LOC104094074 LOC104094192 LOC104089281 LOC104093990 LOC104096555 LOC104098781 LOC104109065 LOC104105783 LOC104089651 LOC104090888 LOC104119485 LOC104100897 LOC104088706 LOC104109682 LOC104097794 LOC104121616
LOC104089586 LOC104085070
